A KEGG organism pathway
Organism: Paraburkholderia kururiensis (Prokaryotes > Bacteria > Betaproteobacteria > Paraburkholderia)
Projected from a reference pathway through KEGG orthologs, so not all of it need apply to this organism.
Only part of this genome's gene assignments is listed here.

[Reaction sequence 1]
1) D-Glucose 1-phosphate => ADP-glucose. ATP + D-Glucose 1-phosphate <=> Diphosphate + ADP-glucose (R00948, EC 2.7.7.27). Catalysed by glucose-1-phosphate adenylyltransferase: glgC (U0042_12620).
2) ADP-glucose => Amylose. ADP-glucose + Amylose <=> ADP + Amylose (R02421, EC 2.4.1.21). Catalysed by starch synthase: glgA (U0042_12625).
3) Amylose <=> Starch (R02110, EC 2.4.1.18). Catalysed by 1,4-alpha-glucan branching enzyme: glgB (U0042_04590).
4) Starch => Maltodextrin. Starch + n H2O <=> (n+1) Maltodextrin (R11261, EC 3.2.1.68). Catalysed by isoamylase: glgX (U0042_04585).
5) Maltodextrin <=> 1-alpha-D-[(1->4)-alpha-D-Glucosyl](n-1)-alpha-D-glucopyranoside (R01824, EC 5.4.99.15). Catalysed by (1->4)-alpha-D-glucan 1-alpha-D-glucosylmutase: treY (U0042_04570).
6) 1-alpha-D-[(1->4)-alpha-D-Glucosyl](n-1)-alpha-D-glucopyranoside => alpha,alpha-Trehalose. 1-alpha-D-[(1->4)-alpha-D-Glucosyl](n-1)-alpha-D-glucopyranoside + H2O <=> alpha,alpha-Trehalose + Maltodextrin (R11256, EC 3.2.1.141). Catalysed by maltooligosyltrehalose trehalohydrolase: treZ (U0042_04580).

[Further reactions]
- D-Glucose 1-phosphate => UDP-glucose. UTP + D-Glucose 1-phosphate <=> Diphosphate + UDP-glucose (R00289, EC 2.7.7.9). Catalysed by UTP--glucose-1-phosphate uridylyltransferase: galU (U0042_10595), galU (U0042_13125), galU (U0042_24870).
- Starch => D-Glucose 1-phosphate. Starch + Orthophosphate <=> Amylose + D-Glucose 1-phosphate (R02111, EC 2.4.1.1). Catalysed by glycogen phosphorylase: U0042_06485; 4-alpha-glucanotransferase: malQ (U0042_04575).
- D-Glucose 1-phosphate => CDP-glucose. CTP + D-Glucose 1-phosphate <=> Diphosphate + CDP-glucose (R00956, EC 2.7.7.33). Catalysed by glucose-1-phosphate cytidylyltransferase: rfbF (U0042_22880).
- alpha,alpha-Trehalose => D-Glucose. alpha,alpha-Trehalose + H2O <=> 2 D-Glucose (R00010, EC 3.2.1.28). Catalysed by alpha,alpha-trehalase: treA (U0042_08050), treF (U0042_26990).
- D-Glucose 6-phosphate <=> D-Fructose 6-phosphate (R00771, EC 5.3.1.9). Catalysed by glucose-6-phosphate isomerase: pgi (U0042_10875).
- UDP-glucose + D-Glucose 6-phosphate => alpha,alpha'-Trehalose 6-phosphate. UDP-glucose + alpha-D-Glucose 6-phosphate <=> UDP + alpha,alpha'-Trehalose 6-phosphate (R02737, EC 2.4.1.15). Catalysed by trehalose 6-phosphate synthase: otsA (U0042_10735), otsA (U0042_13850), otsA (U0042_23685).
- alpha,alpha'-Trehalose 6-phosphate => alpha,alpha-Trehalose. alpha,alpha'-Trehalose 6-phosphate + H2O <=> alpha,alpha-Trehalose + Orthophosphate (R02778, EC 3.1.3.12). Catalysed by trehalose 6-phosphate phosphatase: otsB (U0042_13855).
- Cellobiose => D-Glucose. Cellobiose + H2O <=> 2 D-Glucose (R00306, EC 3.2.1.21). Catalysed by beta-glucosidase: U0042_02255.
- Cellodextrin => Cellobiose + D-Glucose. Cellodextrin + (n-2) H2O <=> (n-2) D-Glucose + Cellobiose (R02887, EC 3.2.1.21). Catalysed by beta-glucosidase: U0042_02255.
- Starch <=> Dextrin + Maltose (R02112, EC 3.2.1.1). Catalysed by maltose alpha-D-glucosyltransferase / alpha-amylase: treS (U0042_04595).
- Maltose <=> alpha,alpha-Trehalose (R01557, EC 5.4.99.16). Catalysed by maltose alpha-D-glucosyltransferase / alpha-amylase: treS.
- Maltose => D-Glucose + Amylose. Amylose + n D-Glucose <=> n Maltose (R05196, EC 2.4.1.25). Catalysed by 4-alpha-glucanotransferase: malQ.
- Maltodextrin => Maltose. Maltodextrin + H2O <=> Maltose (R11262, EC 3.2.1.1). Catalysed by maltose alpha-D-glucosyltransferase / alpha-amylase: treS.
- D-Fructose => D-Fructose 6-phosphate. ATP + D-Fructose <=> ADP + D-Fructose 6-phosphate (R00760, EC 2.7.1.4). Catalysed by fructokinase: U0042_20315.
- UDP-glucose => Cellulose. UDP-glucose + Cellulose <=> UDP + Cellulose (R02889, EC 2.4.1.12). Catalysed by cellulose synthase (UDP-forming): bcsA (U0042_23155).
- beta-D-Glucoside => D-Glucose. beta-D-Glucoside + H2O <=> D-Glucose + ROH (R03527, EC 3.2.1.21). Catalysed by beta-glucosidase: U0042_02255.

The pathway described above: Starch and sucrose metabolism - Paraburkholderia kururiensis
KEGG pathway phun00500
Class: Metabolism > Carbohydrate metabolism

[Modules complete in this genome]
- Trehalose biosynthesis, D-glucose-1P => trehalose (M00565)
- Glycogen biosynthesis, glucose-1P => glycogen/starch (M00854)
